Nutrient uptake > nitrogen assimilation
Ostreococcus lucimarinus, MapMan bin assignment (Mercator4 X4, Ensembl Plants 39)

Identifier: 25.1
Parent bin: Nutrient uptake
Child terms with annotated genes: Nutrient uptake > nitrogen assimilation > nitrate uptake system (2); Nutrient uptake > nitrogen assimilation > nitrate assimilation (3); Nutrient uptake > nitrogen assimilation > ammonium assimilation (1); Nutrient uptake > nitrogen assimilation > aspartate aminotransferase (1)

Nutrient uptake > nitrogen assimilation > nitrate uptake system (2):
- OSTLU_17012 (predicted protein)
- OSTLU_26062 (MFS family transporter: nitrate)

Nutrient uptake > nitrogen assimilation > nitrate assimilation (3):
- OSTLU_50765 (predicted protein)
- OSTLU_3554 (predicted protein)
- OSTLU_37938 (predicted protein)

Nutrient uptake > nitrogen assimilation > ammonium assimilation (1):
OSTLU_51965

Nutrient uptake > nitrogen assimilation > aspartate aminotransferase (1):
- OSTLU_31597 (hypothetical protein)
